MapMan bin: Protein translocation > peroxisome > PEX19 insertion system > chaperone component PEX19
Species: Oryza brachyantha
Database: MapMan bin assignment (PLAZA 5.0)
Identifier: 23.4.2.1
Parent bin: Protein translocation > peroxisome > PEX19 insertion system

Genes assigned to this bin (1):
- LOC102720953 (peroxisome biogenesis protein 19-1-like)
